Streptomycin biosynthesis - Pantoea eucrina
KEGG pathway per00521
Organism: Pantoea eucrina (Prokaryotes > Bacteria > Enterobacteria > Pantoea)
Genes are placed on KEGG's reference pathway by orthology. The organism may not use every step.
Class: Metabolism > Biosynthesis of other secondary metabolites

Streptomycin is an aminocyclitol-aminoglycoside antibiotic produced by Streptomyces griseus. Streptomycin consists of aminocyclitol (streptidine), 6-deoxyhexose (streptose), and N-methyl-L-glucosamine moieties, which are formed by independent biosynthetic pathways. All of the moieties are derived from D-glucose. The streptidine moiety is synthesized via myo-inositol, which is then oxidized at C-1 and transaminated to give scyllo-inosamine. After phosphorylation, the compound is transamidinated by arginine. The same procedure is repeated at the C-3 position. The streptose moiety is made from D-glucose via a dTDP-glucose pathway. The exact biosynthetic route for the N-methyl-L-glucosamine moiety is unknown, though the biosynthetic gene cluster have been proposed.

dTDP-L-Rha biosynthesis, Glc-1P => dTDP-L-Rha (module M00793, complete in this genome)
Step 1: D-Glucose 1-phosphate => dTDP-glucose. dTTP + D-Glucose 1-phosphate <=> Diphosphate + dTDP-glucose (R02328, EC 2.7.7.24). Catalysed by glucose-1-phosphate thymidylyltransferase: rfbA (LAC65_00400), rfbA (LAC65_09920).
Step 2: dTDP-glucose => dTDP-4-oxo-6-deoxy-D-glucose. dTDP-glucose <=> dTDP-4-oxo-6-deoxy-D-glucose + H2O (R06513, EC 4.2.1.46). Catalysed by dTDP-glucose 4,6-dehydratase: rfbB (LAC65_00395), rfbB (LAC65_09930).
Step 3: dTDP-4-oxo-6-deoxy-D-glucose <=> dTDP-4-dehydro-beta-L-rhamnose (R06514, EC 5.1.3.13). Catalysed by dTDP-4-dehydrorhamnose 3,5-epimerase: rfbC (LAC65_09915).
Step 4: dTDP-4-dehydro-beta-L-rhamnose => dTDP-L-rhamnose. dTDP-L-rhamnose + NADP+ <=> dTDP-4-dehydro-beta-L-rhamnose + NADPH + H+ (R02777, EC 1.1.1.133). Catalysed by dTDP-4-dehydrorhamnose reductase: rfbD (LAC65_09925).

Further reactions
  D-Glucose 1-phosphate <=> D-Glucose 6-phosphate (R08639, EC 5.4.2.2). Catalysed by phosphoglucomutase: pgm (LAC65_04525).
  1D-myo-Inositol 3-phosphate => myo-Inositol. 1D-myo-Inositol 3-phosphate + H2O <=> myo-Inositol + Orthophosphate (R01187, EC 3.1.3.25). Catalysed by myo-inositol-1(or 4)-monophosphatase: LAC65_03655, suhB (LAC65_11935), LAC65_17425.
  myo-Inositol => 2,4,6/3,5-Pentahydroxycyclohexanone. myo-Inositol + NAD+ <=> 2,4,6/3,5-Pentahydroxycyclohexanone + NADH + H+ (R01183, EC 1.1.1.18). Catalysed by myo-inositol 2-dehydrogenase / D-chiro-inositol 1-dehydrogenase: LAC65_14955, LAC65_17015, LAC65_18190.
  D-Glucose => D-Glucose 6-phosphate. ATP + D-Glucose <=> ADP + D-Glucose 6-phosphate (R00299, EC 2.7.1.2). Catalysed by glucokinase: glk (LAC65_11380).

Compounds on the reference map, across all species
D-Glucose; D-Glucose 6-phosphate; D-Glucose 1-phosphate; myo-Inositol; Streptomycin; dTDP-4-dehydro-beta-L-rhamnose; 2,4,6/3,5-Pentahydroxycyclohexanone; dTDP-glucose; Streptidine 6-phosphate; Streptomycin 6-phosphate; 1-Amino-1-deoxy-scyllo-inositol; Dihydrostreptomycin 6-phosphate; 1-Amino-1-deoxy-scyllo-inositol 4-phosphate; 1-Guanidino-1-deoxy-scyllo-inositol 4-phosphate; 1D-1-Guanidino-3-amino-1,3-dideoxy-scyllo-inositol; dTDP-L-rhamnose; dTDP-L-dihydrostreptose; 1D-myo-Inositol 3-phosphate; 1-Guanidino-1-deoxy-scyllo-inositol; 1D-1-Guanidino-1-deoxy-3-dehydro-scyllo-inositol; O-(1->4)-alpha-L-Dihydrostreptosyl-streptidine 6-phosphate; NDP-N-methyl-L-glucosamine; N1-Amidinostreptamine 6-phosphate; dTDP-4-oxo-6-deoxy-D-glucose

Modules complete in this genome
  dTDP-L-Rha biosynthesis, Glc-1P => dTDP-L-Rha (M00793)

Related pathways
  Polyketide sugar unit biosynthesis
